MapMan bin: Protein biosynthesis > ribosome biogenesis > large ribosomal subunit (LSU) > LSU proteome > component RPL3
Species: Tarenaya hassleriana
Database: MapMan bin assignment (PLAZA 5.0)
Identifier: 17.1.2.1.1
Parent bin: Protein biosynthesis > ribosome biogenesis > large ribosomal subunit (LSU) > LSU proteome

Genes assigned to this bin (4):
THA.LOC104804673 THA.LOC104806862 THA.LOC104816814 THA.LOC104823698
